Organism: Chlamydomonas reinhardtii
Source: MapMan bin assignment (MapMan 3, JGI v5.5)

Genes assigned to this bin (1):
- CHLRE_11g476750v5 (uncharacterized protein)

MapMan bin: OPP > electron transfer;PS > lightreaction > other electron carrier (ox/red) > ferredoxin reductase
Parent bin: OPP > electron transfer;PS > lightreaction > other electron carrier (ox/red)
